DUMP biosynthesis in Akanthomyces lecanii RCEF 1005

Class: Pyrimidine metabolism. Proteins placed by automatic annotation (unreviewed entries).

Sub-pathway: dUMP from dCTP (dUTP route)
Step 2 of 2: dUTP diphosphatase (EC 3.6.1.23). Genes: LEL_01630 (A0A168KSJ2)
  dUTP + H2O = dUMP + diphosphate + H(+) [RHEA:10248]
